L-lysine biosynthesis via AAA pathway in Eremomyces bilateralis CBS 781.70

Class: Amino-acid biosynthesis. Proteins placed by automatic annotation (unreviewed entries).

Sub-pathway: L-alpha-aminoadipate from 2-oxoglutarate
Step 1 of 5: homocitrate synthase (EC 2.3.3.14). Genes: P152DRAFT_474823 (A0A6G1FZW1)
  acetyl-CoA + 2-oxoglutarate + H2O = (2R)-homocitrate + CoA + H(+) [RHEA:12929]
Step 3 of 5: homoaconitate hydratase (EC 4.2.1.36). Genes: P152DRAFT_490053 (A0A6G1FYW9)
  (2R,3S)-homoisocitrate = cis-homoaconitate + H2O [RHEA:15485]

Sub-pathway: L-lysine from L-alpha-aminoadipate (fungal route)
Step 1 of 3: L-aminoadipate-semialdehyde dehydrogenase (EC 1.2.1.31); L-2-aminoadipate reductase (EC 1.2.1.95). Genes: P152DRAFT_411549 (A0A6G1G9U0)
  (S)-2-amino-6-oxohexanoate + NAD(+) + H2O = L-2-aminoadipate + NADH + 2 H(+) [RHEA:12308]
  (S)-2-amino-6-oxohexanoate + AMP + diphosphate + NADP(+) = L-2-aminoadipate + NADPH + ATP + H(+) [RHEA:46936]
  (S)-2-amino-6-oxohexanoate + NADP(+) + H2O = L-2-aminoadipate + NADPH + 2 H(+) [RHEA:12304]
Step 3 of 3: saccharopine dehydrogenase (NAD(+), L-lysine-forming) (EC 1.5.1.7). Genes: P152DRAFT_232839 (A0A6G1G9L8)
  L-saccharopine + NAD(+) + H2O = L-lysine + 2-oxoglutarate + NADH + H(+) [RHEA:12440]
